# Coenzyme metabolism > lipoic acid biosynthesis

Organism: Eucalyptus grandis
Source: MapMan bin assignment (PLAZA 5.0)

Coenzyme metabolism > lipoic acid biosynthesis > lipoate synthase (1):
LOC104424870

Coenzyme metabolism > lipoic acid biosynthesis > lipoyltransferase (2):
LOC104414171, LOC104432963

Identifier: 7.15
Parent bin: Coenzyme metabolism
Child terms with annotated genes: Coenzyme metabolism > lipoic acid biosynthesis > lipoate synthase (1); Coenzyme metabolism > lipoic acid biosynthesis > lipoyltransferase (2)
